Reactions without an EC number in the metabolic network bigg_Recon3D of Homo sapiens (Human) (part 8 of 14)

- Peroxidase (HMR_2088): 4-hydroxy-17beta-estradiol + H2O2 <=> 17beta-estradiol-3,4-semiquinone + 2 H2O [cytoplasm]. Genes: PRDX6 or EPX or LPO or MPO or TPO
- Very-Long-Chain 3-Oxoacyl Coenzyme A Synthase (HMR_2259): heptadecanoyl-CoA + malonyl-CoA + 5 H(+) => CoA + CO2 + 3-Oxononadecanoyl Coenzyme A [cytoplasm]. Genes: ELOVL2 or ELOVL5 or ELOVL6 or ELOVL1 or ELOVL3 or ELOVL4 or ELOVL7
- Very-Long-Chain 3-Oxoacyl Coenzyme A Reductase (HMR_2260): NADPH + H(+) + 3-Oxononadecanoyl Coenzyme A => NADP(+) + 3-Hydroxynonadecanoyl Coenzyme A [cytoplasm]. Genes: HSD17B12
- Very-Long-Chain (3R)-3-Hydroxyacyl Coenzyme A Dehydratase (HMR_2261): 3-Hydroxynonadecanoyl Coenzyme A => 4 H(+) + (2E)-Nonadecenoyl Coenzyme A + H2O [cytoplasm]. Genes: HACD1 or HACD2 or HACD3 or HACD4 or HIGD2A
- Enoyl Coenzyme A Hydratase (HMR_3175): 4 H(+) + (2E)-Nonadecenoyl Coenzyme A + H2O => 3-Hydroxynonadecanoyl Coenzyme A [mitochondrion]. Genes: HADHA or ECHS1
- Very-Long-Chain Enoyl Coenzyme A Reductase (HMR_2262): NADPH + H(+) + (2E)-Nonadecenoyl Coenzyme A => nonadecanoyl-CoA + NADP(+) [cytoplasm]. Genes: TECRL or TECR
- Very-Long-Chain 3-Oxoacyl Coenzyme A Synthase (HMR_2263): nonadecanoyl-CoA + malonyl-CoA + 5 H(+) => CoA + CO2 + 3-Oxoheneicosanoyl Coenzyme A [cytoplasm]. Genes: ELOVL2 or ELOVL5 or ELOVL6 or ELOVL1 or ELOVL3 or ELOVL4 or ELOVL7
- Very-Long-Chain 3-Oxoacyl Coenzyme A Reductase (HMR_2264): NADPH + H(+) + 3-Oxoheneicosanoyl Coenzyme A => NADP(+) + 3-Hydroxyheneicosanoyl Coenzyme A [cytoplasm]. Genes: HSD17B12
- Very-Long-Chain (3R)-3-Hydroxyacyl Coenzyme A Dehydratase (HMR_2265): 3-Hydroxyheneicosanoyl Coenzyme A => 4 H(+) + (2E)-henicosenoyl-CoA(4-) + H2O [cytoplasm]. Genes: HACD1 or HACD2 or HACD3 or HACD4 or HIGD2A
- Enoyl Coenzyme A Hydratase (HMR_3171): 4 H(+) + (2E)-henicosenoyl-CoA(4-) + H2O => 3-Hydroxyheneicosanoyl Coenzyme A [mitochondrion]. Genes: HADHA or ECHS1
- Very-Long-Chain Enoyl Coenzyme A Reductase (HMR_2266): NADPH + H(+) + (2E)-henicosenoyl-CoA(4-) => NADP(+) + Heneicosanoyl Coenzyme A [cytoplasm]. Genes: TECRL or TECR
- Very-Long-Chain 3-Oxoacyl Coenzyme A Synthase (HMR_2267): malonyl-CoA + H(+) + Heneicosanoyl Coenzyme A => CoA + CO2 + 3-Oxotricosanoyl Coenzyme A [cytoplasm]. Genes: ELOVL2 or ELOVL5 or ELOVL6 or ELOVL1 or ELOVL3 or ELOVL4 or ELOVL7
- Very-Long-Chain 3-Oxoacyl Coenzyme A Reductase (HMR_2268): NADPH + 3-Oxotricosanoyl Coenzyme A => 3-Hydroxytricosanoyl Coenzyme A + NADP(+) [cytoplasm]. Genes: HSD17B12
- Very-Long-Chain (3R)-3-Hydroxyacyl Coenzyme A Dehydratase (HMR_2269): 3-Hydroxytricosanoyl Coenzyme A => (2E)-tricosenoyl-CoA + H2O [cytoplasm]. Genes: HACD1 or HACD2 or HACD3 or HACD4 or HIGD2A
- Very-Long-Chain Enoyl Coenzyme A Reductase (HMR_2270): (2E)-tricosenoyl-CoA + NADPH + H(+) => tricosanoyl-CoA + NADP(+) [cytoplasm]. Genes: TECR
- Stearoyl Coenzyme A 9-Desaturase (HMR_2281): tetradecanoyl-CoA + NADPH + H(+) + O2 => (9E)-myristelaidoyl-CoA(4-) + NADP(+) + 2 H2O [cytoplasm]. Genes: SCD5 or SCD
- Stearoyl Coenzyme A 9-Desaturase (HMR_2282): tetradecanoyl-CoA + NADPH + O2 => Cis-Myrist-7-Enoyl Coenzyme A + NADP(+) + 2 H2O [cytoplasm]. Genes: SCD5 or SCD
- Stearoyl Coenzyme A 9-Desaturase (HMR_2284): tetradecanoyl-CoA + NADPH + H(+) + O2 => (5Z)-tetradecenoyl-CoA + NADP(+) + 2 H2O [cytoplasm]. Genes: SCD5 or SCD
- Stearoyl Coenzyme A 9-Desaturase (HMR_2287): hexadecanoyl-CoA + NADPH + H(+) + O2 => (7Z)-hexadecenoyl-CoA + NADP(+) + 2 H2O [cytoplasm]. Genes: SCD5 or SCD
- Stearoyl Coenzyme A 9-Desaturase (HMR_2288): heptadecanoyl-CoA + NADPH + H(+) + O2 => 10Z-heptadecenoyl-CoA + NADP(+) + 2 H2O [cytoplasm]. Genes: SCD5 or SCD
- Stearoyl Coenzyme A 9-Desaturase (HMR_2289): heptadecanoyl-CoA + NADPH + H(+) + O2 => (9Z)-heptadecenoyl-CoA + NADP(+) + 2 H2O [cytoplasm]. Genes: SCD5 or SCD
- Stearoyl Coenzyme A 9-Desaturase (HMR_2292): octadecanoyl-CoA + NADPH + H(+) + O2 => NADP(+) + (13Z)-octadecenoyl-CoA(4-) + 2 H2O [cytoplasm]. Genes: SCD5 or SCD
- Stearoyl Coenzyme A 9-Desaturase (HMR_2293): octadecanoyl-CoA + NADPH + 5 H(+) + O2 => NADP(+) + Vaccenyl coenzyme A + 2 H2O [cytoplasm]. Genes: SCD5 or SCD
- Stearoyl Coenzyme A 9-Desaturase (HMR_2296): octadecanoyl-CoA + NADPH + H(+) + O2 => NADP(+) + (7Z)-octadecenoyl-CoA + 2 H2O [cytoplasm]. Genes: SCD5 or SCD
- Very-Long-Chain 3-Oxoacyl Coenzyme A Synthase (HMR_2332): (15Z)-tetracosenoyl-CoA + malonyl-CoA => 3-Oxo-Hexacosenoyl Coenzyme A + CoA + CO2 [cytoplasm]. Genes: ELOVL2 or ELOVL5 or ELOVL6 or ELOVL1 or ELOVL3 or ELOVL4 or ELOVL7
- Very-Long-Chain 3-Oxoacyl Coenzyme A Reductase (HMR_2334): 3-Oxo-Hexacosenoyl Coenzyme A + NADPH => NADP(+) + 3(S)-Hydroxy-Hexacosenoyl Coenzyme A [cytoplasm]. Genes: HSD17B12
- Enoyl Coenzyme A Hydratase (HMR_3327): 4 H(+) + (2E,17Z)-hexacosadienoyl-CoA + H2O => 3(S)-Hydroxy-Hexacosenoyl Coenzyme A [peroxisome]. Genes: EHHADH
- Very-Long-Chain (3R)-3-Hydroxyacyl Coenzyme A Dehydratase (HMR_2336): 3(S)-Hydroxy-Hexacosenoyl Coenzyme A => 4 H(+) + (2E,17Z)-hexacosadienoyl-CoA + H2O [cytoplasm]. Genes: HACD1 or HACD2 or HACD3 or HACD4 or HIGD2A
- Very-Long-Chain Enoyl Coenzyme A Reductase (HMR_2338): NADPH + H(+) + (2E,17Z)-hexacosadienoyl-CoA => (17Z)-hexacosenoyl-CoA + NADP(+) [cytoplasm]. Genes: TECRL or TECR
- Very-Long-Chain 3-Oxoacyl Coenzyme A Synthase (HMR_2342): malonyl-CoA + Vaccenyl coenzyme A => 3-oxo-(13Z)-eicosenoyl-CoA + CoA + CO2 + 3 H(+) [cytoplasm]. Genes: ELOVL2 or ELOVL5 or ELOVL6 or ELOVL1 or ELOVL3 or ELOVL4 or ELOVL7
- Very-Long-Chain 3-Oxoacyl Coenzyme A Reductase (HMR_2343): 3-oxo-(13Z)-eicosenoyl-CoA + NADPH + H(+) => NADP(+) + 3(S)-Hydroxy-13-Cis-Eicosenoyl Coenzyme A [cytoplasm]. Genes: HSD17B12
- Very-Long-Chain (3R)-3-Hydroxyacyl Coenzyme A Dehydratase (HMR_2344): 3(S)-Hydroxy-13-Cis-Eicosenoyl Coenzyme A => (2E,13Z)-eicosadienoyl-CoA + H2O [cytoplasm]. Genes: HACD1 or HACD2 or HACD3 or HACD4 or HIGD2A
- Enoyl Coenzyme A Hydratase (HMR_3241): (2E,13Z)-eicosadienoyl-CoA + H2O => 3(S)-Hydroxy-13-Cis-Eicosenoyl Coenzyme A [mitochondrion]. Genes: HADHA or ECHS1
- Very-Long-Chain Enoyl Coenzyme A Reductase (HMR_2345): (2E,13Z)-eicosadienoyl-CoA + NADPH + H(+) => NADP(+) + (13Z)-eicosenoyl-CoA [cytoplasm]. Genes: TECRL or TECR
- Very-Long-Chain 3-Oxoacyl Coenzyme A Synthase (HMR_2347): malonyl-CoA + H(+) + (7Z)-octadecenoyl-CoA => CoA + CO2 + 3-oxo-(9Z)-eicosenoyl-CoA [cytoplasm]. Genes: ELOVL2 or ELOVL5 or ELOVL6 or ELOVL1 or ELOVL3 or ELOVL4 or ELOVL7
- Very-Long-Chain 3-Oxoacyl Coenzyme A Reductase (HMR_2348): NADPH + H(+) + 3-oxo-(9Z)-eicosenoyl-CoA => NADP(+) + (3S)-hydroxy-(9Z)-eicosenoyl-CoA [cytoplasm]. Genes: HSD17B12
- Very-Long-Chain (3R)-3-Hydroxyacyl Coenzyme A Dehydratase (HMR_2349): (3S)-hydroxy-(9Z)-eicosenoyl-CoA => (2E,9Z)-eicosadienoyl-CoA + H2O [cytoplasm]. Genes: HACD1 or HACD2 or HACD3 or HACD4 or HIGD2A
- Very-Long-Chain Enoyl Coenzyme A Reductase (HMR_2350): NADPH + H(+) + (2E,9Z)-eicosadienoyl-CoA => NADP(+) + (9Z)-eicosenoyl-CoA [cytoplasm]. Genes: TECRL or TECR
- Very-Long-Chain 3-Oxoacyl Coenzyme A Synthase (HMR_2353): malonyl-CoA + H(+) + (9Z)-eicosenoyl-CoA => CoA + CO2 + 3-oxo-(11Z)-docosenoyl-CoA [cytoplasm]. Genes: ELOVL2 or ELOVL5 or ELOVL6 or ELOVL1 or ELOVL3 or ELOVL4 or ELOVL7
- Very-Long-Chain 3-Oxoacyl Coenzyme A Reductase (HMR_2354): NADPH + H(+) + 3-oxo-(11Z)-docosenoyl-CoA => NADP(+) + (3S)-hydroxy-(11Z)-docosenoyl-CoA [cytoplasm]. Genes: HSD17B12
- Very-Long-Chain (3R)-3-Hydroxyacyl Coenzyme A Dehydratase (HMR_2355): (3S)-hydroxy-(11Z)-docosenoyl-CoA => (2E,11Z)-docosadienoyl-CoA + H2O [cytoplasm]. Genes: HACD1 or HACD2 or HACD3 or HACD4 or HIGD2A
- Very-Long-Chain Enoyl Coenzyme A Reductase (HMR_2356): NADPH + H(+) + (2E,11Z)-docosadienoyl-CoA => NADP(+) + (11Z)-docosenoyl-CoA(4-) [cytoplasm]. Genes: TECRL or TECR
- HMR 2359 (HMR_2359): (9Z)-octadecenoyl-CoA + NADPH + H(+) + O2 => NADP(+) + (9Z,12Z)-octadecadienoyl-CoA + 2 H2O [cytoplasm]. Genes: 3992_AT1 or FADS2 or FADS3
- Very-Long-Chain 3-Oxoacyl Coenzyme A Synthase (HMR_2361): malonyl-CoA + (9Z,12Z)-octadecadienoyl-CoA => 3-Oxo-Eicosadienoyl Coenzyme A + CoA + CO2 [cytoplasm]. Genes: ELOVL2 or ELOVL5 or ELOVL6 or ELOVL1 or ELOVL3 or ELOVL4 or ELOVL7
- Very-Long-Chain 3-Oxoacyl Coenzyme A Reductase (HMR_2362): 3-Oxo-Eicosadienoyl Coenzyme A + NADPH => 3(S)-Hydroxy-3-Oxo-Eicosadienoyl Coenzyme A + NADP(+) [cytoplasm]. Genes: HSD17B12
- Very-Long-Chain (3R)-3-Hydroxyacyl Coenzyme A Dehydratase (HMR_2363): 3(S)-Hydroxy-3-Oxo-Eicosadienoyl Coenzyme A => Trans,Cis-2,8,11-Eicosatrienoyl Coenzyme A + H2O [cytoplasm]. Genes: HACD1 or HACD2 or HACD3 or HACD4 or HIGD2A
- Very-Long-Chain Enoyl Coenzyme A Reductase (HMR_2364): Trans,Cis-2,8,11-Eicosatrienoyl Coenzyme A + NADPH => NADP(+) + (8Z,11Z)-eicosadienoyl-CoA [cytoplasm]. Genes: TECRL or TECR
- HMR 2365 (HMR_2365): NADPH + (8Z,11Z)-eicosadienoyl-CoA + H(+) + O2 => NADP(+) + 5Z,8Z,11Z-Eicosatrienoyl Coenzyme A + 2 H2O [cytoplasm]. Genes: 3992_AT1 or FADS2 or FADS3
- Linoleoyl Coenzyme A, Ferrocytochrome B5:Oxygen Oxidoreductase (6, 7 Cis-Dehydrogenating) (HMR_2368): NADPH + H(+) + O2 + (9Z,12Z)-octadecadienoyl-CoA => (6Z,9Z,12Z)-octadecatrienoyl-CoA + NADP(+) + 2 H2O [cytoplasm]. Genes: 3992_AT1 or FADS2 or FADS3
- HMR 2374 (HMR_2374): NADPH + 3-oxo-(8Z,11Z,14Z)-eicosatrienoyl-CoA + H(+) => NADP(+) + 3(S)-Hydroxy-Dihomo-Gama-Linolenoyl Coenzyme A [cytoplasm]
- Enoyl Coenzyme A Hydratase (RE2986X): (2E,8Z,11Z,14Z)-eicosatetraenoyl-CoA + H2O <=> 3(S)-Hydroxy-Dihomo-Gama-Linolenoyl Coenzyme A [peroxisome]. Genes: EHHADH
- HMR 2376 (HMR_2376): 3(S)-Hydroxy-Dihomo-Gama-Linolenoyl Coenzyme A => (2E,8Z,11Z,14Z)-eicosatetraenoyl-CoA + H2O [cytoplasm]
- Enoyl Coenzyme A Hydratase (HMR_3449): (2E,8Z,11Z,14Z)-eicosatetraenoyl-CoA + H2O => 3(S)-Hydroxy-Dihomo-Gama-Linolenoyl Coenzyme A [mitochondrion]. Genes: HADHA or ECHS1
- HMR 2380 (HMR_2380): (8Z,11Z,14Z)-eicosatrienoyl-CoA + NADPH + H(+) + O2 => (5Z,8Z,11Z,14Z)-eicosatetraenoyl-CoA + NADP(+) + 2 H2O [cytoplasm]. Genes: 3992_AT1 or FADS2 or FADS3
- HMR 2393 (HMR_2393): (7Z,10Z,13Z,16Z)-docosatetraenoyl-CoA + NADPH + H(+) + O2 => (4Z,7Z,10Z,13Z,16Z)-docosapentaenoyl-CoA + NADP(+) + 2 H2O [cytoplasm]
- HMR 2403 (HMR_2403): (9Z,12Z,15Z,18Z)-tetracosatetraenoyl-CoA + NADPH + H(+) + O2 => (6Z,9Z,12Z,15Z,18Z)-tetracosapentaenoyl-CoA + NADP(+) + 2 H2O [cytoplasm]
- Very-Long-Chain 3-Oxoacyl Coenzyme A Synthase (HMR_2433): malonyl-CoA + (11Z,14Z)-eicosadienoyl-CoA => CoA + 3-hydroxydocosanoyl-CoA + CO2 [cytoplasm]. Genes: ELOVL2 or ELOVL5 or ELOVL6 or ELOVL1 or ELOVL3 or ELOVL4 or ELOVL7
- Very-Long-Chain 3-Oxoacyl Coenzyme A Reductase (HMR_2434): 3-hydroxydocosanoyl-CoA + NADPH => (3S)-Hydroxy-Docasa-Cis,Cis-13,16-Dienoyl Coenzyme A + NADP(+) [cytoplasm]. Genes: HSD17B12
- Very-Long-Chain (3R)-3-Hydroxyacyl Coenzyme A Dehydratase (HMR_2435): (3S)-Hydroxy-Docasa-Cis,Cis-13,16-Dienoyl Coenzyme A => Trans,Cis,Cis-2,13,16-Docasatrienoyl Coenzyme A + H2O [cytoplasm]. Genes: HACD1 or HACD2 or HACD3 or HACD4 or HIGD2A
- Very-Long-Chain Enoyl Coenzyme A Reductase (HMR_2436): NADPH + 5 H(+) + Trans,Cis,Cis-2,13,16-Docasatrienoyl Coenzyme A => (13Z,16Z)-docosadienoyl-CoA + NADP(+) [cytoplasm]. Genes: TECRL or TECR
- HMR 2472 (HMR_2472): (9Z,12Z,15Z)-octadecatrienoyl-CoA + NADPH + H(+) + O2 => (6Z,9Z,12Z,15Z)-octadecatetraenoyl-CoA + NADP(+) + 2 H2O [cytoplasm]. Genes: 3992_AT1 or FADS2 or FADS3
- HMR 2484 (HMR_2484): (8Z,11Z,14Z,17Z)-eicosatetraenoyl-CoA + NADPH + H(+) + O2 => (5Z,8Z,11Z,14Z,17Z)-eicosapentaenoyl-CoA + NADP(+) + 2 H2O [cytoplasm]. Genes: 3992_AT1 or FADS2 or FADS3
- HMR 2495 (HMR_2495): (7Z,10Z,13Z,16Z,19Z)-docosapentaenoyl-CoA + NADPH + H(+) + O2 => (4Z,7Z,10Z,13Z,16Z,19Z)-docosahexaenoyl-CoA + NADP(+) + 2 H2O [cytoplasm]
- Very-Long-Chain 3-Oxoacyl Coenzyme A Synthase (HMR_2530): (9Z,12Z,15Z)-octadecatrienoyl-CoA + malonyl-CoA => 3-Oxoeicosa-Cis,Cis,Cis-11,14,17-Trienoyl Coenzyme A + CoA + CO2 [cytoplasm]. Genes: ELOVL2 or ELOVL5 or ELOVL6 or ELOVL1 or ELOVL3 or ELOVL4 or ELOVL7
- Very-Long-Chain 3-Oxoacyl Coenzyme A Reductase (HMR_2533): 3-Oxoeicosa-Cis,Cis,Cis-11,14,17-Trienoyl Coenzyme A + NADPH => (3S)-Hydroxy-Eicosa-Cis,Cis,Cis-11,14,17-Trienoyl Coenzyme A + NADP(+) [cytoplasm]. Genes: HSD17B12
- Very-Long-Chain (3R)-3-Hydroxyacyl Coenzyme A Dehydratase (HMR_2535): (3S)-Hydroxy-Eicosa-Cis,Cis,Cis-11,14,17-Trienoyl Coenzyme A => (2E,11Z,14Z,17Z)-eicosatetraenoyl-CoA + H2O [cytoplasm]. Genes: HACD1 or HACD2 or HACD3 or HACD4 or HIGD2A
- Very-Long-Chain 3-Oxoacyl Coenzyme A Reductase (HMR_2541): 3-oxo-(13Z,16Z,19Z)-docosatrienoyl-CoA + NADPH + H(+) => NADP(+) + 3(S)-Hydroxy-Docosa-13,16,19-All-Cis-Trienoyl Coenzyme A [cytoplasm]. Genes: HSD17B12
- Very-Long-Chain (3R)-3-Hydroxyacyl Coenzyme A Dehydratase (HMR_2542): 3(S)-Hydroxy-Docosa-13,16,19-All-Cis-Trienoyl Coenzyme A => Trans,Cis,Cis,Cis-2,13,16,19-Docosatetraenoyl Coenzyme A + H2O [cytoplasm]. Genes: HACD1 or HACD2 or HACD3 or HACD4 or HIGD2A
- Very-Long-Chain Enoyl Coenzyme A Reductase (HMR_2543): NADPH + H(+) + Trans,Cis,Cis,Cis-2,13,16,19-Docosatetraenoyl Coenzyme A => NADP(+) + (13Z,16Z,19Z)-docosatrienoyl-CoA [cytoplasm]. Genes: TECRL or TECR
- HMR 2558 (HMR_2558): 15(R)-hydroperoxy-EPE => (15S)-hydroperoxy-(5Z,8Z,11Z,13E)-eicosatetraenoate [cytoplasm]
- HMR 2571 (HMR_2571): 15(R)-HEPE + H2O <=> 15(R)-hydroperoxy-EPE [endoplasmic reticulum]
- HMR 2560 (HMR_2560): 15(R)-HEPE + H2O <=> 15(R)-hydroperoxy-EPE [cytoplasm]
- Prostaglandin-Endoperoxide Synthase (HMR_2581): NADPH + H(+) + (5Z,8Z,11Z,14Z,17Z)-eicosapentaenoate + 2 O2 => NADP(+) + PGH3 + H2O [cytoplasm]. Genes: PTGS1 or PTGS2 or TBCB
- Prostaglandin-Endoperoxide Synthase (HMR_2585): NADPH + H(+) + (5Z,8Z,11Z,14Z,17Z)-eicosapentaenoate + O2 => NADP(+) + (18R)-hydroxy-(5Z,8Z,11Z,14Z,16E)-eicosapentaenoate + H2O [cytoplasm]. Genes: PTGS1 or PTGS2
- Carnitine O-Palmitoyltransferase (HMR_2611): (9E)-myristelaidoyl-CoA(4-) + (R)-carnitine <=> CoA + O-tetradecanoyl-(R)-carnitine [cytoplasm]. Genes: CPT1C or CPT1A or CPT1B
- Carnitine O-Acetyltransferase (HMR_2613): (9E)-myristelaidoyl-CoA(4-) + (R)-carnitine <=> CoA + O-tetradecanoyl-(R)-carnitine [mitochondrion]. Genes: CPT2 or CRAT
- Carnitine O-Palmitoyltransferase (HMR_2620): (5Z)-tetradecenoyl-CoA + (R)-carnitine <=> CoA + Tetradecenoylcarnitine(9) [cytoplasm]. Genes: CPT1C or CPT1A or CPT1B
- Carnitine O-Acetyltransferase (HMR_2622): (5Z)-tetradecenoyl-CoA + (R)-carnitine <=> CoA + Tetradecenoylcarnitine(9) [mitochondrion]. Genes: CPT2 or CRAT
- Carnitine O-Palmitoyltransferase (HMR_2633): (7Z)-hexadecenoyl-CoA + (R)-carnitine <=> CoA + (2E)-hexadecenoylcarnitine [cytoplasm]. Genes: CPT1C or CPT1A or CPT1B
- Carnitine O-Acetyltransferase (HMR_2635): (7Z)-hexadecenoyl-CoA + (R)-carnitine <=> CoA + (2E)-hexadecenoylcarnitine [mitochondrion]. Genes: CPT2 or CRAT
- Carnitine O-Palmitoyltransferase (HMR_2648): 10Z-heptadecenoyl-CoA + (R)-carnitine <=> CoA + Heptadecenoylcarnitine(7) [cytoplasm]. Genes: CPT1C or CPT1A or CPT1B
- Carnitine O-Acetyltransferase (HMR_2650): 10Z-heptadecenoyl-CoA + (R)-carnitine <=> CoA + Heptadecenoylcarnitine(7) [mitochondrion]. Genes: CPT2 or CRAT
- Carnitine O-Palmitoyltransferase (HMR_2651): (9Z)-heptadecenoyl-CoA + (R)-carnitine <=> CoA + Heptadecenoylcarnitine(8) [cytoplasm]. Genes: CPT1C or CPT1A or CPT1B
- Carnitine O-Acetyltransferase (HMR_2653): (9Z)-heptadecenoyl-CoA + (R)-carnitine <=> CoA + Heptadecenoylcarnitine(8) [mitochondrion]. Genes: CPT2 or CRAT
- Carnitine O-Palmitoyltransferase (HMR_2657): (R)-carnitine + (13Z)-octadecenoyl-CoA(4-) <=> CoA + Octadecenoyl carnitine [cytoplasm]. Genes: CPT1C or CPT1A or CPT1B
- Carnitine O-Acetyltransferase (HMR_2659): (R)-carnitine + (13Z)-octadecenoyl-CoA(4-) <=> CoA + Octadecenoyl carnitine [mitochondrion]. Genes: CPT2 or CRAT
- Carnitine O-Palmitoyltransferase (HMR_2666): (R)-carnitine + (9Z)-octadecenoyl-CoA <=> CoA + (9E)-octadec-9-enoylcarnitine [cytoplasm]. Genes: CPT1C or CPT1A or CPT1B
- Carnitine O-Acetyltransferase (HMR_2668): (R)-carnitine + (9Z)-octadecenoyl-CoA <=> CoA + (9E)-octadec-9-enoylcarnitine [mitochondrion]. Genes: CPT2 or CRAT
- Carnitine O-Palmitoyltransferase (HMR_2669): (R)-carnitine + H(+) + (7Z)-octadecenoyl-CoA <=> CoA + (11Z)-octadecenoylcarnitine [cytoplasm]. Genes: CPT1C or CPT1A or CPT1B
- Carnitine O-Acetyltransferase (HMR_2671): (R)-carnitine + H(+) + (7Z)-octadecenoyl-CoA <=> CoA + (11Z)-octadecenoylcarnitine [mitochondrion]. Genes: CPT2 or CRAT
- Carnitine O-Palmitoyltransferase (HMR_2675): nonadecanoyl-CoA + (R)-carnitine <=> CoA + CAR(19:0) [cytoplasm]. Genes: CPT1C or CPT1A or CPT1B
- Carnitine O-Acetyltransferase (HMR_2677): nonadecanoyl-CoA + (R)-carnitine <=> CoA + CAR(19:0) [mitochondrion]. Genes: CPT2 or CRAT
- Carnitine O-Palmitoyltransferase (HMR_2681): (R)-carnitine + (13Z)-eicosenoyl-CoA <=> CoA + Eicosenoylcarnitine(7) [cytoplasm]. Genes: CPT1C or CPT1A or CPT1B
- Carnitine O-Acetyltransferase (HMR_2683): (R)-carnitine + (13Z)-eicosenoyl-CoA <=> CoA + Eicosenoylcarnitine(7) [mitochondrion]. Genes: CPT2 or CRAT
- Carnitine O-Palmitoyltransferase (HMR_2684): (11Z)-eicosenoyl-CoA + (R)-carnitine <=> CoA + Eicosenoylcarnitine(9) [cytoplasm]. Genes: CPT1C or CPT1A or CPT1B
- Carnitine O-Acetyltransferase (HMR_2686): (11Z)-eicosenoyl-CoA + (R)-carnitine <=> CoA + Eicosenoylcarnitine(9) [mitochondrion]. Genes: CPT2 or CRAT
- Carnitine O-Palmitoyltransferase (HMR_2687): (R)-carnitine + (9Z)-eicosenoyl-CoA <=> CoA + (11Z)-eicoseneoylcarnitine [cytoplasm]. Genes: CPT1C or CPT1A or CPT1B
- Carnitine O-Acetyltransferase (HMR_2689): (R)-carnitine + (9Z)-eicosenoyl-CoA <=> CoA + (11Z)-eicoseneoylcarnitine [mitochondrion]. Genes: CPT2 or CRAT
- Carnitine O-Palmitoyltransferase (HMR_2690): (R)-carnitine + (8Z,11Z)-eicosadienoyl-CoA <=> CoA + 4 H(+) + 8Z,11Z-Eicosadienoylcarnitine [cytoplasm]. Genes: CPT1C or CPT1A or CPT1B
- Carnitine O-Acetyltransferase (HMR_2692): (R)-carnitine + (8Z,11Z)-eicosadienoyl-CoA <=> CoA + 4 H(+) + 8Z,11Z-Eicosadienoylcarnitine [mitochondrion]. Genes: CPT2 or CRAT
- Carnitine O-Palmitoyltransferase (HMR_2693): (R)-carnitine + 5Z,8Z,11Z-Eicosatrienoyl Coenzyme A <=> CoA + 3 H(+) + ACar 20:3 [cytoplasm]. Genes: CPT1C or CPT1A or CPT1B
- Carnitine O-Acetyltransferase (HMR_2697): (R)-carnitine + 5Z,8Z,11Z-Eicosatrienoyl Coenzyme A <=> CoA + 3 H(+) + ACar 20:3 [mitochondrion]. Genes: CPT2 or CRAT
- Carnitine O-Palmitoyltransferase (HMR_2699): (R)-carnitine + Heneicosanoyl Coenzyme A <=> CoA + Heneicosanoylcarnitine [cytoplasm]. Genes: CPT1C or CPT1A or CPT1B
- Carnitine O-Acetyltransferase (HMR_2701): (R)-carnitine + Heneicosanoyl Coenzyme A <=> CoA + Heneicosanoylcarnitine [mitochondrion]. Genes: CPT2 or CRAT
- Carnitine O-Acetyltransferase (HMR_2852): (R)-carnitine + docosanoyl-CoA <=> CoA + O-behenoylcarnitine [endoplasmic reticulum]. Genes: CRAT
- Carnitine O-Palmitoyltransferase (HMR_2702): (R)-carnitine + docosanoyl-CoA <=> CoA + O-behenoylcarnitine [cytoplasm]. Genes: CPT1C or CPT1A or CPT1B
- Carnitine O-Acetyltransferase (HMR_2704): (R)-carnitine + docosanoyl-CoA <=> CoA + O-behenoylcarnitine [mitochondrion]. Genes: CPT2 or CRAT
- Carnitine O-Palmitoyltransferase (HMR_2705): (13Z)-docosenoyl-CoA + (R)-carnitine <=> CoA + erucoylcarnitine [cytoplasm]. Genes: CPT1C or CPT1A or CPT1B
- Carnitine O-Acetyltransferase (HMR_2707): (13Z)-docosenoyl-CoA + (R)-carnitine <=> CoA + erucoylcarnitine [mitochondrion]. Genes: CPT2 or CRAT
- Carnitine O-Palmitoyltransferase (HMR_2708): (R)-carnitine + (11Z)-docosenoyl-CoA(4-) <=> CoA + Docosenoylcarnitine(11) [cytoplasm]. Genes: CPT1C or CPT1A or CPT1B
- Carnitine O-Acetyltransferase (HMR_2710): (R)-carnitine + (11Z)-docosenoyl-CoA(4-) <=> CoA + Docosenoylcarnitine(11) [mitochondrion]. Genes: CPT2 or CRAT
- Carnitine O-Acetyltransferase (HMR_2859): (9Z,12Z,15Z)-octadecatrienoyl-CoA + (R)-carnitine <=> CoA + linolenoylcarnitine [endoplasmic reticulum]. Genes: CRAT
- Carnitine O-Palmitoyltransferase (HMR_2711): (9Z,12Z,15Z)-octadecatrienoyl-CoA + (R)-carnitine <=> CoA + linolenoylcarnitine [cytoplasm]. Genes: CPT1C or CPT1A or CPT1B
- Carnitine O-Acetyltransferase (HMR_2713): (9Z,12Z,15Z)-octadecatrienoyl-CoA + (R)-carnitine <=> CoA + linolenoylcarnitine [mitochondrion]. Genes: CPT2 or CRAT
- Carnitine O-Palmitoyltransferase (HMR_2733): (R)-carnitine + (11Z,14Z,17Z)-eicosatrienoyl-CoA <=> CoA + 11Z,14Z,17Z-Eicosatrienoylcarnitine [cytoplasm]. Genes: CPT1C or CPT1A or CPT1B
- Carnitine O-Acetyltransferase (HMR_2735): (R)-carnitine + (11Z,14Z,17Z)-eicosatrienoyl-CoA <=> CoA + 11Z,14Z,17Z-Eicosatrienoylcarnitine [mitochondrion]. Genes: CPT2 or CRAT
- Carnitine O-Palmitoyltransferase (HMR_2736): (R)-carnitine + (13Z,16Z,19Z)-docosatrienoyl-CoA <=> CoA + 13Z,16Z,19Z-Docosatrienoylcarnitine [cytoplasm]. Genes: CPT1C or CPT1A or CPT1B
- Carnitine O-Acetyltransferase (HMR_2738): (R)-carnitine + (13Z,16Z,19Z)-docosatrienoyl-CoA <=> CoA + 13Z,16Z,19Z-Docosatrienoylcarnitine [mitochondrion]. Genes: CPT2 or CRAT
- Carnitine O-Palmitoyltransferase (HMR_2739): (R)-carnitine + All-cis-10,13,16,19-docosatetraenoyl-CoA <=> CoA + 10Z,13Z,16Z,19Z-Docosatetraenoylcarnitine [cytoplasm]. Genes: CPT1C or CPT1A or CPT1B
- Carnitine O-Acetyltransferase (HMR_2741): (R)-carnitine + All-cis-10,13,16,19-docosatetraenoyl-CoA <=> CoA + 10Z,13Z,16Z,19Z-Docosatetraenoylcarnitine [mitochondrion]. Genes: CPT2 or CRAT
- Carnitine O-Palmitoyltransferase (HMR_2768): (R)-carnitine + (11Z,14Z)-eicosadienoyl-CoA <=> CoA + (11Z,14Z)-eicosadienoylcarnitine [cytoplasm]. Genes: CPT1C or CPT1A or CPT1B
- Carnitine O-Acetyltransferase (HMR_2770): (R)-carnitine + (11Z,14Z)-eicosadienoyl-CoA <=> CoA + (11Z,14Z)-eicosadienoylcarnitine [mitochondrion]. Genes: CPT2 or CRAT
- Carnitine O-Palmitoyltransferase (HMR_2771): (R)-carnitine + (13Z,16Z)-docosadienoyl-CoA <=> CoA + (13Z,16Z)-docosadienoylcarnitine + 4 H(+) [cytoplasm]. Genes: CPT1C or CPT1A or CPT1B
- Carnitine O-Acetyltransferase (HMR_2773): (R)-carnitine + (13Z,16Z)-docosadienoyl-CoA <=> CoA + (13Z,16Z)-docosadienoylcarnitine + 4 H(+) [mitochondrion]. Genes: CPT2 or CRAT
- Carnitine O-Palmitoyltransferase (HMR_2774): Cis,cis,cis-10,13,16-docosatrienoyl-CoA + (R)-carnitine <=> CoA + 10Z,13Z,16Z-Docosatrienoylcarnitine [cytoplasm]. Genes: CPT1C or CPT1A or CPT1B
- Carnitine O-Acetyltransferase (HMR_2776): Cis,cis,cis-10,13,16-docosatrienoyl-CoA + (R)-carnitine <=> CoA + 10Z,13Z,16Z-Docosatrienoylcarnitine [mitochondrion]. Genes: CPT2 or CRAT
- HMR 3053 (HMR_3053): 11 CoA + 11 NAD(+) + All-cis-12,15,18,21-tetracosatetraenoyl-CoA + 7 O2 + 11 H2O => 12 acetyl-CoA + 11 NADH + 11 H(+) + 7 H2O2 [peroxisome]
- HMR 3054 (HMR_3054): (9Z,12Z,15Z,18Z,21Z)-tetracosapentaenoyl-CoA + 11 CoA + 11 NAD(+) + 6 O2 + 11 H2O => 12 acetyl-CoA + 11 NADH + 11 H(+) + 6 H2O2 [peroxisome]
- HMR 3055 (HMR_3055): (9Z,12Z,15Z,18Z)-tetracosatetraenoyl-CoA + 11 CoA + 11 NAD(+) + 11 O2 + 11 H2O => 12 acetyl-CoA + 11 NADH + 11 H2O2 [peroxisome]
- HMR 3056 (HMR_3056): tricosanoyl-CoA + 10 CoA + 10 NAD(+) + 10 O2 + 10 H2O => 10 acetyl-CoA + propanoyl-CoA + 10 NADH + 10 H(+) + 10 H2O2 [peroxisome]
- 3-Hydroxyacyl Coenzyme A Dehydrogenase (HMR_3059): (3R)-hydroxyhexacosanoyl-CoA + NAD(+) => 3-oxohexacosanoyl-CoA + NADH + H(+) [peroxisome]. Genes: EHHADH or HSD17B4
- 3-Hydroxyacyl Coenzyme A Dehydrogenase (HMR_3064): 3-hydroxytetracosanoyl-CoA + NAD(+) => 3-oxotetracosanoyl-CoA + NADH + 5 H(+) [peroxisome]. Genes: EHHADH or HSD17B4
- Acetyl Coenzyme A C-Acyltransferase (HMR_3065): 3-oxotetracosanoyl-CoA + CoA => acetyl-CoA + docosanoyl-CoA [peroxisome]. Genes: ACAA1 or MYO5B
- 3-Hydroxyacyl Coenzyme A Dehydrogenase (HMR_3068): 3-hydroxydocosanoyl-CoA + NAD(+) => 3-oxodocosanoyl-CoA + NADH + H(+) [peroxisome]. Genes: EHHADH or HSD17B4
- 3-Hydroxyacyl Coenzyme A Dehydrogenase (HMR_3109): 3-hydroxydocosanoyl-CoA + NAD(+) => 3-oxodocosanoyl-CoA + NADH + H(+) [mitochondrion]. Genes: HSD17B10 or HADH or HADHA
- Acetyl Coenzyme A C-Acyltransferase (HMR_3069): 3-oxodocosanoyl-CoA + CoA => eicosanoyl-CoA + acetyl-CoA [peroxisome]. Genes: ACAA1 or MYO5B
- Acetyl Coenzyme A C-Acyltransferase (HMR_3110): 3-oxodocosanoyl-CoA + CoA => eicosanoyl-CoA + acetyl-CoA [mitochondrion]. Genes: HADHA or HADHB or ACAA2
- 3-Hydroxyacyl Coenzyme A Dehydrogenase (HMR_3072): 3-hydroxyicosanoyl-CoA + NAD(+) => 3-oxoeicosanoyl-CoA + NADH + H(+) [peroxisome]. Genes: EHHADH or HSD17B4
- 3-Hydroxyacyl Coenzyme A Dehydrogenase (HMR_3113): 3-hydroxyicosanoyl-CoA + NAD(+) => 3-oxoeicosanoyl-CoA + NADH + H(+) [mitochondrion]. Genes: HSD17B10 or HADH or HADHA
- Acetyl Coenzyme A C-Acyltransferase (HMR_3073): 3-oxoeicosanoyl-CoA + CoA => acetyl-CoA + octadecanoyl-CoA [peroxisome]. Genes: ACAA1 or MYO5B
- Acetyl Coenzyme A C-Acyltransferase (HMR_3114): 3-oxoeicosanoyl-CoA + CoA => acetyl-CoA + octadecanoyl-CoA [mitochondrion]. Genes: HADHA or HADHB or ACAA2
- Medium-Chain Acyl Coenzyme A Dehydrogenase (HMR_3107): FAD + docosanoyl-CoA => FADH2 + 2 H(+) + (2E)-docosenoyl-CoA [mitochondrion]. Genes: ACADM or ACAD9 or ACADVL or ACADL
- Medium-Chain Acyl Coenzyme A Dehydrogenase (HMR_3111): eicosanoyl-CoA + FAD => FADH2 + (2E)-eicosenoyl-CoA + 2 H(+) [mitochondrion]. Genes: ACADM or ACAD9 or ACADVL or ACADL
- Medium-Chain Acyl Coenzyme A Dehydrogenase (HMR_3170): FAD + Heneicosanoyl Coenzyme A => FADH2 + 2 H(+) + (2E)-henicosenoyl-CoA(4-) [mitochondrion]. Genes: ACADM or ACAD9 or ACADVL or ACADL
- 3-Hydroxyacyl Coenzyme A Dehydrogenase (HMR_3172): NAD(+) + 3-Hydroxyheneicosanoyl Coenzyme A => NADH + H(+) + 3-Oxoheneicosanoyl Coenzyme A [mitochondrion]. Genes: HSD17B10 or HADH or HADHA
- Acetyl Coenzyme A C-Acyltransferase (HMR_3173): CoA + 3-Oxoheneicosanoyl Coenzyme A => nonadecanoyl-CoA + acetyl-CoA + 4 H(+) [mitochondrion]. Genes: HADHA or HADHB or ACAA2
- Medium-Chain Acyl Coenzyme A Dehydrogenase (HMR_3174): nonadecanoyl-CoA + FAD => FADH2 + 2 H(+) + (2E)-Nonadecenoyl Coenzyme A [mitochondrion]. Genes: ACADM or ACAD9 or ACADVL or ACADL
- 3-Hydroxyacyl Coenzyme A Dehydrogenase (HMR_3176): NAD(+) + 3-Hydroxynonadecanoyl Coenzyme A => NADH + H(+) + 3-Oxononadecanoyl Coenzyme A [mitochondrion]. Genes: HSD17B10 or HADH or HADHA
- Acetyl Coenzyme A C-Acyltransferase (HMR_3177): CoA + 3-Oxononadecanoyl Coenzyme A => acetyl-CoA + heptadecanoyl-CoA + 4 H(+) [mitochondrion]. Genes: HADHA or HADHB or ACAA2
- Medium-Chain Acyl Coenzyme A Dehydrogenase (HMR_3178): heptadecanoyl-CoA + FAD => trans-2-heptadecenoyl-CoA + FADH2 + 2 H(+) [mitochondrion]. Genes: ACADM or ACAD9 or ACADVL or ACADL
- Enoyl Coenzyme A Hydratase (HMR_3179): trans-2-heptadecenoyl-CoA + H2O => 3-Hydroxyheptadecanoyl Coenzyme A [mitochondrion]. Genes: HADHA or ECHS1
- 3-Hydroxyacyl Coenzyme A Dehydrogenase (HMR_3180): NAD(+) + 3-Hydroxyheptadecanoyl Coenzyme A => NADH + H(+) + 3-Oxoheptadecanoyl Coenzyme A [mitochondrion]. Genes: HSD17B10 or HADH or HADHA
- Acetyl Coenzyme A C-Acyltransferase (HMR_3181): CoA + 3-Oxoheptadecanoyl Coenzyme A => acetyl-CoA + pentadecanoyl-CoA [mitochondrion]. Genes: HADHA or HADHB or ACAA2
- Medium-Chain Acyl Coenzyme A Dehydrogenase (HMR_3182): FAD + pentadecanoyl-CoA => (2E)-pentadecenoyl-CoA + FADH2 + 2 H(+) [mitochondrion]. Genes: ACADM or ACAD9 or ACADVL or ACADL
- Enoyl Coenzyme A Hydratase (HMR_3183): (2E)-pentadecenoyl-CoA + H2O => 3-Hydroxypentadecanoyl Coenzyme A [mitochondrion]. Genes: HADHA or ECHS1
- 3-Hydroxyacyl Coenzyme A Dehydrogenase (HMR_3184): NAD(+) + 3-Hydroxypentadecanoyl Coenzyme A => NADH + H(+) + 3-Oxopentadecanoyl Coenzyme A [mitochondrion]. Genes: HSD17B10 or HADH or HADHA
- Acetyl Coenzyme A C-Acyltransferase (HMR_3185): CoA + 3-Oxopentadecanoyl Coenzyme A => acetyl-CoA + tridecanoyl-CoA(4-) [mitochondrion]. Genes: HADHA or HADHB or ACAA2
- Medium-Chain Acyl Coenzyme A Dehydrogenase (HMR_3186): tridecanoyl-CoA(4-) + FAD => FADH2 + 2 H(+) + (2E)-Tridecenoyl Coenzyme A [mitochondrion]. Genes: ACADM or ACAD9 or ACADVL or ACADL
- Enoyl Coenzyme A Hydratase (HMR_3187): (2E)-Tridecenoyl Coenzyme A + H2O => 3-Hydroxytridecanoyl Coenzyme A [mitochondrion]. Genes: HADHA or ECHS1
- 3-Hydroxyacyl Coenzyme A Dehydrogenase (HMR_3188): NAD(+) + 3-Hydroxytridecanoyl Coenzyme A => NADH + H(+) + 3-Oxotridecanoyl Coenzyme A [mitochondrion]. Genes: HSD17B10 or HADH or HADHA
- Acetyl Coenzyme A C-Acyltransferase (HMR_3189): CoA + 3-Oxotridecanoyl Coenzyme A => acetyl-CoA + undecanoyl-CoA [mitochondrion]. Genes: HADHA or HADHB or ACAA2
- Medium-Chain Acyl Coenzyme A Dehydrogenase (HMR_3190): undecanoyl-CoA + FAD => trans-2-undecenoyl-CoA + FADH2 + 2 H(+) [mitochondrion]. Genes: ACADM or ACAD9
- 3-Hydroxyacyl Coenzyme A Dehydrogenase (HMR_3192): (3R)-hydroxy-undecanoyl-CoA + NAD(+) => NADH + H(+) + 3-Oxoundecanoyl Coenzyme A [mitochondrion]. Genes: HSD17B10 or HADH or HADHA
- Acetyl Coenzyme A C-Acyltransferase (HMR_3193): CoA + 3-Oxoundecanoyl Coenzyme A => acetyl-CoA + nonanoyl-CoA [mitochondrion]. Genes: HADHA or HADHB or ACAA2
- Medium-Chain Acyl Coenzyme A Dehydrogenase (HMR_3194): nonanoyl-CoA + FAD => (2E)-nonenoyl-CoA + FADH2 + 2 H(+) [mitochondrion]. Genes: ACADM or ACAD9
- 3-Hydroxyacyl Coenzyme A Dehydrogenase (HMR_3196): (3R)-hydroxynonanoyl-CoA + NAD(+) => NADH + H(+) + 3-Oxononanoyl Coenzyme A [mitochondrion]. Genes: HSD17B10 or HADH or HADHA
- Acetyl Coenzyme A C-Acyltransferase (HMR_3197): CoA + 3-Oxononanoyl Coenzyme A => acetyl-CoA + heptanoyl-CoA [mitochondrion]. Genes: HADHA or HADHB or ACAA2
- Medium-Chain Acyl Coenzyme A Dehydrogenase (HMR_3198): heptanoyl-CoA + FAD => FADH2 + 2 H(+) + (2E)-heptenoyl-CoA [mitochondrion]. Genes: ACADM or ACAD9
- Enoyl Coenzyme A Hydratase (HMR_3199): (2E)-heptenoyl-CoA + H2O => 3-hydroxy-heptanoyl-CoA [mitochondrion]. Genes: HADHA or ECHS1
- 3-Hydroxyacyl Coenzyme A Dehydrogenase (HMR_3200): 3-hydroxy-heptanoyl-CoA + NAD(+) => NADH + H(+) + 3-Oxoheptanoyl Coenzyme A [mitochondrion]. Genes: HSD17B10 or HADH or HADHA
- Acetyl Coenzyme A C-Acyltransferase (HMR_3201): CoA + 3-Oxoheptanoyl Coenzyme A => acetyl-CoA + pentanoyl-CoA [mitochondrion]. Genes: HADHA or HADHB or ACAA2
- 2-Methyl-Branched-Chain-Enoyl Coenzyme A Reductase (HMR_3202): pentanoyl-CoA + FAD => (2E)-pentenoyl-CoA + FADH2 + 2 H(+) [mitochondrion]. Genes: ACADSB
- Medium-Chain Acyl Coenzyme A Dehydrogenase (HMR_3218): (13Z)-docosenoyl-CoA + FAD => FADH2 + (2E,13Z)-docosadienoyl-CoA + 2 H(+) [mitochondrion]. Genes: ACADM or ACAD9 or ACADVL or ACADL
- 3-Hydroxyacyl Coenzyme A Dehydrogenase (HMR_3336): NAD(+) + 3(S)-hydroxy-13cis-docosenoyl-CoA => NADH + 3-oxo-(13Z)-docosenoyl-CoA + H(+) [peroxisome]. Genes: EHHADH or HSD17B4
- 3-Hydroxyacyl Coenzyme A Dehydrogenase (HMR_3220): NAD(+) + 3(S)-hydroxy-13cis-docosenoyl-CoA => NADH + 3-oxo-(13Z)-docosenoyl-CoA + H(+) [mitochondrion]. Genes: HSD17B10 or HADH or HADHA
- Acetyl Coenzyme A C-Acyltransferase (HMR_3337): CoA + 3-oxo-(13Z)-docosenoyl-CoA => (11Z)-eicosenoyl-CoA + acetyl-CoA [peroxisome]. Genes: ACAA1 or MYO5B
- Acetyl Coenzyme A C-Acyltransferase (HMR_3221): CoA + 3-oxo-(13Z)-docosenoyl-CoA => (11Z)-eicosenoyl-CoA + acetyl-CoA [mitochondrion]. Genes: HADHA or HADHB or ACAA2
- Medium-Chain Acyl Coenzyme A Dehydrogenase (HMR_3222): (11Z)-eicosenoyl-CoA + FAD => FADH2 + (2E,11Z)-eicosadienoyl-CoA + 2 H(+) [mitochondrion]. Genes: ACADM or ACAD9 or ACADVL or ACADL
- 3-Hydroxyacyl Coenzyme A Dehydrogenase (HMR_3340): NAD(+) + 3(S)-hydroxy-11-cis-eicosenoyl-CoA => NADH + 3-oxo-(11Z)-eicosenoyl-CoA + H(+) [peroxisome]. Genes: EHHADH or HSD17B4
- 3-Hydroxyacyl Coenzyme A Dehydrogenase (HMR_3224): NAD(+) + 3(S)-hydroxy-11-cis-eicosenoyl-CoA => NADH + 3-oxo-(11Z)-eicosenoyl-CoA + H(+) [mitochondrion]. Genes: HSD17B10 or HADH or HADHA
- Acetyl Coenzyme A C-Acyltransferase (HMR_3341): CoA + 3-oxo-(11Z)-eicosenoyl-CoA => acetyl-CoA + (9Z)-octadecenoyl-CoA [peroxisome]. Genes: ACAA1 or MYO5B
- Acetyl Coenzyme A C-Acyltransferase (HMR_3225): CoA + 3-oxo-(11Z)-eicosenoyl-CoA => acetyl-CoA + (9Z)-octadecenoyl-CoA [mitochondrion]. Genes: HADHA or HADHB or ACAA2
- Medium-Chain Acyl Coenzyme A Dehydrogenase (HMR_3230): (7Z)-hexadecenoyl-CoA + FAD => (2E,7Z)-hexadecadienoyl-CoA + FADH2 + 2 H(+) [mitochondrion]. Genes: ACADM or ACAD9 or ACADVL or ACADL
- Enoyl Coenzyme A Hydratase (HMR_3347): (2E,7Z)-hexadecadienoyl-CoA + 4 H(+) + H2O => (S)-3-Hydroxy-7-Hexadecenoyl Coenzyme A [peroxisome]. Genes: EHHADH
- Enoyl Coenzyme A Hydratase (HMR_3231): (2E,7Z)-hexadecadienoyl-CoA + 4 H(+) + H2O => (S)-3-Hydroxy-7-Hexadecenoyl Coenzyme A [mitochondrion]. Genes: HADHA or ECHS1
- 3-Hydroxyacyl Coenzyme A Dehydrogenase (HMR_3348): NAD(+) + (S)-3-Hydroxy-7-Hexadecenoyl Coenzyme A => 3-oxo-(7Z-hexadecenoyl)-CoA + NADH + 5 H(+) [peroxisome]. Genes: EHHADH or HSD17B4
- 3-Hydroxyacyl Coenzyme A Dehydrogenase (HMR_3232): NAD(+) + (S)-3-Hydroxy-7-Hexadecenoyl Coenzyme A => 3-oxo-(7Z-hexadecenoyl)-CoA + NADH + 5 H(+) [mitochondrion]. Genes: HSD17B10 or HADH or HADHA
- Medium-Chain Acyl Coenzyme A Dehydrogenase (HMR_3234): (5Z)-tetradecenoyl-CoA + FAD => FADH2 + 2 H(+) + (2E,5Z)-tetradecadienoyl-CoA [mitochondrion]. Genes: ACADM or ACAD9 or ACADVL or ACADL
- 3-Hydroxyacyl Coenzyme A Dehydrogenase (HMR_3352): (3S)-hydroxy-(5Z-tetradecenoyl)-CoA + NAD(+) + 3 H(+) => NADH + 3-Oxomyrist-5-Enoyl Coenzyme A [peroxisome]. Genes: EHHADH or HSD17B4
- 3-Hydroxyacyl Coenzyme A Dehydrogenase (HMR_3236): (3S)-hydroxy-(5Z-tetradecenoyl)-CoA + NAD(+) + 3 H(+) => NADH + 3-Oxomyrist-5-Enoyl Coenzyme A [mitochondrion]. Genes: HSD17B10 or HADH or HADHA
- Acetyl Coenzyme A C-Acyltransferase (HMR_3353): CoA + 3-Oxomyrist-5-Enoyl Coenzyme A => (3Z)-dodecenoyl-CoA + acetyl-CoA + 4 H(+) [peroxisome]. Genes: ACAA1 or MYO5B
- Acetyl Coenzyme A C-Acyltransferase (HMR_3237): CoA + 3-Oxomyrist-5-Enoyl Coenzyme A => (3Z)-dodecenoyl-CoA + acetyl-CoA + 4 H(+) [mitochondrion]. Genes: HADHA or HADHB or ACAA2
- Medium-Chain Acyl Coenzyme A Dehydrogenase (HMR_3240): FAD + (13Z)-eicosenoyl-CoA => (2E,13Z)-eicosadienoyl-CoA + FADH2 + 2 H(+) [mitochondrion]. Genes: ACADM or ACAD9 or ACADVL or ACADL
- 3-Hydroxyacyl Coenzyme A Dehydrogenase (HMR_3242): NAD(+) + 3(S)-Hydroxy-13-Cis-Eicosenoyl Coenzyme A => 3-oxo-(13Z)-eicosenoyl-CoA + NADH + H(+) [mitochondrion]. Genes: HSD17B10 or HADH or HADHA
- Acetyl Coenzyme A C-Acyltransferase (HMR_3243): 3-oxo-(13Z)-eicosenoyl-CoA + CoA + 4 H(+) => acetyl-CoA + Vaccenyl coenzyme A [mitochondrion]. Genes: HADHA or HADHB or ACAA2
- Medium-Chain Acyl Coenzyme A Dehydrogenase (HMR_3244): FAD + Vaccenyl coenzyme A => (2E,11Z)-octadecadienoyl-CoA + FADH2 + 6 H(+) [mitochondrion]. Genes: ACADM or ACAD9 or ACADVL or ACADL
- 2, 4-Dienoyl Coenzyme A Reductase (NADPH) (HMR_3322): NADH + (2E,4E)-decadienoyl-CoA + H(+) => (3E)-decenoyl-CoA + NAD(+) [peroxisome]. Genes: DECR2 or DECR1
- 2, 4-Dienoyl Coenzyme A Reductase (NADPH) (HMR_3296): NADH + (2E,4E)-decadienoyl-CoA + H(+) => (3E)-decenoyl-CoA + NAD(+) [mitochondrion]. Genes: DECR2 or DECR1
- Acyl Coenzyme A Oxidase (HMR_3321): (4E)-decenoyl-CoA(4-) => (2E,4E)-decadienoyl-CoA [peroxisome]. Genes: ACOX1 or ACOX3
- Acyl Coenzyme A Oxidase (HMR_3326): (17Z)-hexacosenoyl-CoA + O2 => H2O2 + (2E,17Z)-hexacosadienoyl-CoA [peroxisome]. Genes: ACOX1 or ACOX3
- 3-Hydroxyacyl Coenzyme A Dehydrogenase (HMR_3328): NAD(+) + 3(S)-Hydroxy-Hexacosenoyl Coenzyme A => 3-Oxo-Hexacosenoyl Coenzyme A + NADH [peroxisome]. Genes: EHHADH or HSD17B4
- Acetyl Coenzyme A C-Acyltransferase (HMR_3329): 3-Oxo-Hexacosenoyl Coenzyme A + CoA => (15Z)-tetracosenoyl-CoA + acetyl-CoA [peroxisome]. Genes: ACAA1 or MYO5B
- Acyl Coenzyme A Oxidase (HMR_3330): (15Z)-tetracosenoyl-CoA + O2 => (2E,15Z)-tetracosadienoyl-CoA + H2O2 [peroxisome]. Genes: ACOX1 or ACOX3
- 3-Hydroxyacyl Coenzyme A Dehydrogenase (HMR_3332): NAD(+) + 3(S)-hydroxy-cis-15-tetracosaenoyl-CoA => NADH + 3-oxo-(15Z)-tetracosenoyl-CoA + H(+) [peroxisome]. Genes: EHHADH or HSD17B4
- Acetyl Coenzyme A C-Acyltransferase (HMR_3333): CoA + 3-oxo-(15Z)-tetracosenoyl-CoA => (13Z)-docosenoyl-CoA + acetyl-CoA [peroxisome]. Genes: ACAA1 or MYO5B
- Acyl Coenzyme A Oxidase (HMR_3334): (13Z)-docosenoyl-CoA + O2 => (2E,13Z)-docosadienoyl-CoA + H2O2 [peroxisome]. Genes: ACOX1 or ACOX3
- Acyl Coenzyme A Oxidase (HMR_3338): (11Z)-eicosenoyl-CoA + O2 => (2E,11Z)-eicosadienoyl-CoA + H2O2 [peroxisome]. Genes: ACOX1 or ACOX3
- Acyl Coenzyme A Oxidase (HMR_3346): (7Z)-hexadecenoyl-CoA + O2 => (2E,7Z)-hexadecadienoyl-CoA + H2O2 [peroxisome]. Genes: ACOX1 or ACOX3
- HMR 3396 (HMR_3396): 10Z-heptadecenoyl-CoA + 7 CoA + 6 FAD + 7 NAD(+) + 7 H2O => 7 acetyl-CoA + 6 FADH2 + propanoyl-CoA + 7 NADH + 19 H(+) [mitochondrion]
- HMR 3397 (HMR_3397): (9Z)-heptadecenoyl-CoA + 7 CoA + 6 FAD + 7 NAD(+) + 7 H2O => 7 acetyl-CoA + 6 FADH2 + propanoyl-CoA + 7 NADH + 19 H(+) [mitochondrion]
- Enoyl Coenzyme A Hydratase (HMR_3398): (9E)-myristelaidoyl-CoA(4-) + 6 CoA + 5 FAD + 6 NAD(+) + 6 H2O => 7 acetyl-CoA + 5 FADH2 + 6 NADH + 16 H(+) [mitochondrion]. Genes: ACADM or HSD17B10 or HADH or ACAD9 or ACADVL or ACADL or HADHA or HADHB or ECHS1 or ACAA1 or ACAA2
- Enoyl Coenzyme A Hydratase (HMR_3406): 8 CoA + 7 FAD + 8 NAD(+) + (13Z)-octadecenoyl-CoA(4-) + 8 H2O => 9 acetyl-CoA + 7 FADH2 + 8 NADH + 22 H(+) [mitochondrion]. Genes: ACADM or HSD17B10 or HADH or ACAD9 or ACADVL or ACADL or HADHA or HADHB or ECHS1 or ACAA1 or ACAA2
- Enoyl Coenzyme A Hydratase (HMR_3407): (9Z)-octadecenoyl-CoA + 8 CoA + 7 FAD + 8 NAD(+) + 8 H2O => 9 acetyl-CoA + 7 FADH2 + 8 NADH + 22 H(+) [mitochondrion]. Genes: ACADM or HSD17B10 or HADH or ACAD9 or ACADVL or ACADL or HADHA or HADHB or ECHS1 or ACAA1 or ACAA2
- Enoyl Coenzyme A Hydratase (HMR_3408): 8 CoA + 7 FAD + 8 NAD(+) + (7Z)-octadecenoyl-CoA + 8 H2O => 9 acetyl-CoA + 7 FADH2 + 8 NADH + 22 H(+) [mitochondrion]. Genes: ACADM or HSD17B10 or HADH or ACAD9 or ACADVL or ACADL or HADHA or HADHB or ECHS1 or ACAA1 or ACAA2
